A KEGG organism pathway
Organism: Cercocebus atys (sooty mangabey) (Eukaryotes > Animals > Mammals > Primates)
The steps and any description are KEGG's general ones. This genome's genes are matched to them by orthology.

Genes:
* NEU1 (105573429): sialidase-1 isoform X1 [K01186; EC 3.2.1.18]
* MAN2C1 (105576154): alpha-mannosidase 2C1 isoform X1 [K01191; EC 3.2.1.24]
* MANBA (105571374): beta-mannosidase isoform X1 [K01192; EC 3.2.1.25]
* GBA1 (105593528): LOW QUALITY PROTEIN: glucosylceramidase [K01201; EC 3.2.1.45]
* FUCA1 (105594990): tissue alpha-L-fucosidase [K01206; EC 3.2.1.51]
* FUCA2 (105600342): plasma alpha-L-fucosidase [K01206; EC 3.2.1.51]
* ENGASE (105577633): cytosolic endo-beta-N-acetylglucosaminidase isoform X1 [K01227; EC 3.2.1.96]
* AGA (105597769): LOW QUALITY PROTEIN: N(4)-(beta-N-acetylglucosaminyl)-L-asparaginase [K01444; EC 3.5.1.26]
* GLB1 (105575247): LOW QUALITY PROTEIN: beta-galactosidase [K12309; EC 3.2.1.23]
* MAN2B1 (105571296): lysosomal alpha-mannosidase [K12311; EC 3.2.1.24]
* MAN2B2 (105585425): epididymis-specific alpha-mannosidase isoform X1 [K12312; EC 3.2.1.24]
* NEU4 (105577193): sialidase-4 isoform X1 [K12357; EC 3.2.1.18]
* NEU3 (105578742): sialidase-3 isoform X1 [K12357; EC 3.2.1.18]
* NEU2 (105591638): sialidase-2 [K12357; EC 3.2.1.18]
* HEXB (105599209): beta-hexosaminidase subunit beta [K12373; EC 3.2.1.52]
* HEXA (105600931): beta-hexosaminidase subunit alpha isoform X1 [K12373; EC 3.2.1.52]
* HEXD (105588556): hexosaminidase D isoform X1 [K14459; EC 3.2.1.52]
* GBA2 (105598129): non-lysosomal glucosylceramidase isoform X1 [K17108; EC 3.2.1.45]

This pathway is Other glycan degradation - Cercocebus atys (sooty mangabey).
KEGG pathway caty00511
Class: Metabolism > Glycan biosynthesis and metabolism
